Pentose and glucuronate interconversion in Allorhizobium ampelinum S4

Class: Carbohydrate metabolism. Proteins placed by automatic annotation (unreviewed entries).

Member: glucuronate isomerase (EC 5.3.1.12). Genes: uxaC (Avi_3892, B9JSW5)
  D-glucuronate = D-fructuronate [RHEA:13049]
  aldehydo-D-galacturonate = keto-D-tagaturonate [RHEA:27702]
Member: mannonate dehydratase (EC 4.2.1.8). Genes: uxuA (Avi_3897, B9JSX0), uxuA (Avi_5616, B9K1G2)
  D-mannonate = 2-dehydro-3-deoxy-D-gluconate + H2O [RHEA:20097]
